Tricarboxylic acid cycle in Plantimonas leprariae

Class: Carbohydrate metabolism. Proteins placed by automatic annotation (unreviewed entries).

Sub-pathway: isocitrate from oxaloacetate
Step 1 of 2: citrate synthase (unknown stereospecificity) (EC 2.3.3.16); citrate (Si)-synthase (EC 2.3.3.1). Genes: gltA (F6X38_02880, A0A7V7PRU9)
  oxaloacetate + acetyl-CoA + H2O = citrate + CoA + H(+) [RHEA:16845]
Step 2 of 2: aconitate hydratase (EC 4.2.1.3); 2-methylisocitrate dehydratase (EC 4.2.1.99). Genes: acnA (F6X38_04635, A0A7V7TXC8)
  citrate = D-threo-isocitrate [RHEA:10336]
  (2S,3R)-3-hydroxybutane-1,2,3-tricarboxylate = 2-methyl-cis-aconitate + H2O [RHEA:17941]

Sub-pathway: succinate from succinyl-CoA (ligase route)
Step 1 of 1: succinate--CoA ligase (ADP-forming) (EC 6.2.1.5); succinate--CoA ligase (GDP-forming) (EC 6.2.1.4). Genes: sucD (F6X38_18140, A0A7V7PLU8)
  succinate + ATP + CoA = succinyl-CoA + ADP + phosphate [RHEA:17661]
  GTP + succinate + CoA = succinyl-CoA + GDP + phosphate [RHEA:22120]
Step 1 of 1: succinate--CoA ligase (ADP-forming) (EC 6.2.1.5); succinate--CoA ligase (GDP-forming) (EC 6.2.1.4); malate--CoA ligase (EC 6.2.1.9). Genes: sucC (F6X38_18125, A0A7V7TVB8)
  succinate + ATP + CoA = succinyl-CoA + ADP + phosphate [RHEA:17661]
  GTP + succinate + CoA = succinyl-CoA + GDP + phosphate [RHEA:22120]
  (S)-malate + ATP + CoA = (S)-malyl-CoA + ADP + phosphate [RHEA:26193]

Sub-pathway: fumarate from succinate (eukaryal route)
Step 1 of 1: succinate dehydrogenase (EC 1.3.5.1). Genes: F6X38_05110 (A0A7V7PRB0), F6X38_05135 (A0A7V7PRF2)
  a quinone + succinate = fumarate + a quinol [RHEA:40523]

Sub-pathway: (S)-malate from fumarate
Step 1 of 1: fumarate hydratase (EC 4.2.1.2). Genes: fumC (F6X38_22710, A0A7V7PK89)
  (S)-malate = fumarate + H2O [RHEA:12460]

Not placed at a step:
Other members. Genes: sdhD (F6X38_05105, A0A7V7U100)
